Peroxisome - Flavisolibacter tropicus
KEGG pathway fla04146
Organism: Flavisolibacter tropicus (Prokaryotes > Bacteria > Bacteroidota > Flavisolibacter)
Genes are placed on KEGG's reference pathway by orthology. The organism may not use every step.
Class: Cellular Processes > Transport and catabolism

Peroxisomes are essential organelles that play a key role in redox signalling and lipid homeostasis. They contribute to many crucial metabolic processes such as fatty acid oxidation, biosynthesis of ether lipids and free radical detoxification. The biogenesis of peroxisomes starts with the early peroxins PEX3, PEX16 and PEX19 and proceeds via several steps. The import of membrane proteins into peroxisomes needs PEX19 for recognition, targeting and insertion via docking at PEX3. Matrix proteins in the cytosol are recognized by peroxisomal targeting signals (PTS) and transported to the docking complex at the peroxisomal membrane. Peroxisomes' deficiencies lead to severe and often fatal inherited peroxisomal disorders (PD). PDs are usually classified in two groups. The first group is disorders of peroxisome biogenesis which include Zellweger syndrome, and the second group is single peroxisomal enzyme deficiencies.

Genes:
SY85_18475: AMP-dependent synthetase [K01897; EC 6.2.1.3]
SY85_06700: isocitrate dehydrogenase [K00031; EC 1.1.1.42]
SY85_20505: isocitrate dehydrogenase [K00031; EC 1.1.1.42]
SY85_01820: hydroxymethylglutaryl-CoA lyase [K01640; EC 4.1.3.4]
SY85_11165: superoxide dismutase [K04564; EC 1.15.1.1]
SY85_17965: superoxide dismutase [K04564; EC 1.15.1.1]
